# Fatty acid elongation - Bidens hawaiensis
KEGG pathway bhw00062
Organism: Bidens hawaiensis (Eukaryotes > Plants > Eudicots > Daisy family)
Genes are placed on KEGG's reference pathway by orthology. The organism may not use every step.
Only part of this genome's gene assignments is listed here.
Class: Metabolism > Lipid metabolism

[Reactions]
- trans-2,3-Dehydroacyl-CoA => Acyl-CoA. Acyl-CoA + NADP+ <=> trans-2,3-Dehydroacyl-CoA + NADPH + H+ (R07162, EC 1.3.1.38). Catalysed by mitochondrial enoyl-[acyl-carrier protein] reductase / trans-2-enoyl-CoA reductase: 143613454.
- trans-Hex-2-enoyl-CoA => Hexanoyl-CoA. trans-Hex-2-enoyl-CoA + NADPH + H+ <=> Hexanoyl-CoA + NADP+ (R06985, EC 1.3.1.38). Catalysed by mitochondrial enoyl-[acyl-carrier protein] reductase / trans-2-enoyl-CoA reductase: 143613454.
- trans-Oct-2-enoyl-CoA => Octanoyl-CoA. Octanoyl-CoA + NADP+ <=> trans-Oct-2-enoyl-CoA + NADPH + H+ (R03776, EC 1.3.1.38). Catalysed by mitochondrial enoyl-[acyl-carrier protein] reductase / trans-2-enoyl-CoA reductase: 143613454.
- trans-Dec-2-enoyl-CoA => Decanoyl-CoA. Decanoyl-CoA + NADP+ <=> trans-Dec-2-enoyl-CoA + NADPH + H+ (R04753, EC 1.3.1.38). Catalysed by mitochondrial enoyl-[acyl-carrier protein] reductase / trans-2-enoyl-CoA reductase: 143613454.
- 2-trans-Dodecenoyl-CoA => Lauroyl-CoA. Lauroyl-CoA + NADP+ <=> 2-trans-Dodecenoyl-CoA + NADPH + H+ (R03856, EC 1.3.1.38). Catalysed by mitochondrial enoyl-[acyl-carrier protein] reductase / trans-2-enoyl-CoA reductase: 143613454.
- trans-Tetradec-2-enoyl-CoA => Tetradecanoyl-CoA. Tetradecanoyl-CoA + NADP+ <=> trans-Tetradec-2-enoyl-CoA + NADPH + H+ (R03989, EC 1.3.1.38). Catalysed by mitochondrial enoyl-[acyl-carrier protein] reductase / trans-2-enoyl-CoA reductase: 143613454.
- trans-Hexadec-2-enoyl-CoA => Palmitoyl-CoA. Palmitoyl-CoA + NADP+ <=> trans-Hexadec-2-enoyl-CoA + NADPH + H+ (R01278, EC 1.3.1.38). Catalysed by mitochondrial enoyl-[acyl-carrier protein] reductase / trans-2-enoyl-CoA reductase: 143613454.
- Malonyl-CoA + Very-long-chain acyl-CoA => Very-long-chain 3-oxoacyl-CoA. Very-long-chain acyl-CoA + Malonyl-CoA <=> Very-long-chain 3-oxoacyl-CoA + CO2 + CoA (R10825, EC 2.3.1.199). Catalysed by 3-ketoacyl-CoA synthase: 143559352, 143591027, 143591640, 143609754, 143614092, 143625617.
- Very-long-chain 3-oxoacyl-CoA => Very-long-chain (3R)-3-hydroxyacyl-CoA. Very-long-chain (3R)-3-hydroxyacyl-CoA + NADP+ <=> Very-long-chain 3-oxoacyl-CoA + NADPH + H+ (R10826, EC 1.1.1.330). Catalysed by 17beta-estradiol 17-dehydrogenase / very-long-chain 3-oxoacyl-CoA reductase: 143566107.
- Very-long-chain (3R)-3-hydroxyacyl-CoA => Very-long-chain trans-2,3-dehydroacyl-CoA. Very-long-chain (3R)-3-hydroxyacyl-CoA <=> Very-long-chain trans-2,3-dehydroacyl-CoA + H2O (R10827, EC 4.2.1.134). Catalysed by very-long-chain (3R)-3-hydroxyacyl-CoA dehydratase: 143619756, 143634521.
